D-galactose degradation I (Leloir pathway)

Organism: Zea mays B73
Source: MaizeGDB_E2P2_B73 E2P2 pathway table (computationally predicted pathway/genome database)

Reactions in order:
1. UDP-α-D-galactose <=> UDP-α-D-glucose (EC 5.1.3.2; UDPGLUCEPIM-RXN)
   enzyme: UDP-glucose 4-epimerase, encoded by Zm00001eb016850, Zm00001eb042670, Zm00001eb098110, Zm00001eb309880, Zm00001eb319250
   follows step 4
2. β-D-galactopyranose => α-D-galactopyranose (EC 5.1.3.3; ALDOSE1EPIM-RXN)
   enzyme: aldose 1-epimerase, encoded by Zm00001eb018480, Zm00001eb064300, Zm00001eb080870, Zm00001eb080890, Zm00001eb080910, Zm00001eb219880, Zm00001eb244910, Zm00001eb424010
3. α-D-galactopyranose + ATP => H+ + α-D-galactose 1-phosphate + ADP (EC 2.7.1.6; GALACTOKIN-RXN)
   enzyme: galactokinase, encoded by Zm00001eb063430
4. UDP-α-D-glucose + α-D-galactose 1-phosphate => UDP-α-D-galactose + α-D-glucopyranose 1-phosphate (EC 2.7.7.12; GALACTURIDYLYLTRANS-RXN)
   no enzyme is linked to this step in the database
   follows step 1
5. α-D-glucopyranose 1-phosphate <=> D-glucopyranose 6-phosphate (EC 5.4.2.2; PHOSPHOGLUCMUT-RXN)
   enzyme: phosphoglucomutase (alpha-D-glucose-1,6-bisphosphate-dependent), encoded by Zm00001eb054980, Zm00001eb159720, Zm00001eb216260, Zm00001eb274530, Zm00001eb274560, Zm00001eb306410, Zm00001eb308980, Zm00001eb328120, Zm00001eb442280

Genes (23): Zm00001eb016850, Zm00001eb042670, Zm00001eb098110, Zm00001eb309880, Zm00001eb319250, Zm00001eb018480, Zm00001eb064300, Zm00001eb080870, Zm00001eb080890, Zm00001eb080910, Zm00001eb219880, Zm00001eb244910, Zm00001eb424010, Zm00001eb063430, Zm00001eb054980, Zm00001eb159720, Zm00001eb216260, Zm00001eb274530, Zm00001eb274560, Zm00001eb306410, Zm00001eb308980, Zm00001eb328120, Zm00001eb442280

Identifier: PWY-6317
Synonyms: Leloir pathway
Pathway class: Galactose Degradation
Linked pathways: β-D-galactopyranose -> lactose degradation III; α-D-glucopyranose 1-phosphate -> glucose and glucose-1-phosphate degradation; D-glucopyranose 6-phosphate -> glycolysis I (from glucose 6-phosphate)
Evidence in the reference record: experimental

Summary (from the reference record of this pathway):
Summary from MetaCyc: The enzymes of the Leloir pathway (here named galactose degradation I (Leloir pathway)) catalyze the conversion of D-galactose to the more metabolically versatile D-glucopyranose 6-phosphate. This pathway is required since galactose itself cannot be used for glycolysis directly. In most organisms five enzymes are required to catalyze this conversion: a galactose-1-epimerase, a galactokinase, a galactose-1-phosphate uridylyltransferase, a UDP-glucose 4-epimerase, and a β-phosphoglucomutase. Galactose-1-epimerase participates by producing the galactokinase substrate α-D-galactose from its β-anomer [PMID 8647345]. The only product of this pathway is β-D-glucose 6-phosphate. The other product, UDP-α-D-glucose, is consumed by galactose-1-phosphate uridylyltransferase, forming a cycle. The cycle requires an initial amount of UDP-α-D-glucose, which is produced by EC 2.7.7.9, UTP—glucose-1-phosphate uridylyltransferase. The only difference between this pathway and the one described in D-galactose degradation V (Leloir pathway) is at the end of the pathway. Here α-D-glucose 1-phosphate first mutarotates spontaneously to form β-D-glucose 1-phosphate, which is converted to β-D-glucose 6-phosphate by EC 5.4.2.6, β-phosphoglucomutase. In D-galactose degradation V (Leloir pathway) α-D-glucose 1-phosphate is converted directly to D-glucopyranose 6-phosphate by the action of EC 5.4.2.2, phosphoglucomutase (α-D-glucose-1,6-bisphosphate-dependent) or EC 5.4.2.5, phosphoglucomutase (glucose-cofactor).
